# Biotin metabolism - Okeanomitos corallinicola
KEGG pathway ocf00780
Organism: Okeanomitos corallinicola (Prokaryotes > Bacteria > Cyanobacteriota > Okeanomitos)
The steps and any description are KEGG's general ones. This genome's genes are matched to them by orthology.
Only part of this genome's gene assignments is listed here.
Class: Metabolism > Metabolism of cofactors and vitamins

Biotin (vitamin H or vitamin B7) is the essential cofactor of biotin-dependent carboxylases, such as pyruvate carboxylase and acetyl-CoA carboxylase. Mammals cannot synthesize biotin, while in bacteria, fungi, and plants it is synthesized from pimelate thioester through different pathways. In E. coli and many organisms, pimelate thioester is derived from malonyl-ACP. The pathway starts with the methylation to malonyl-ACP methyl ester, followed by the fatty acid chain elongation cycle to form pimeloyl-ACP methyl ester, which is then demethylated to form pimeloyl-ACP. Pimeloyl-ACP is converted to biotin through the final four steps in the biotin bicyclic ring assembly, which are conserved among biotin-producing organisms. In B. subtilis, biotin is derived from pimeloyl-ACP formed by oxidative cleavage of long-chain acyl-ACPs. Some bacteria synthesize biotin from pimeloyl-CoA derived from pimelate. Biotin is covalently attached to biotin-dependent carboxylase by biotin protein ligase, also known as holocarboxylase synthase in mammals, to form an active holocarboxylase. After degradation of the biotinylated carboxylase into biocytin, it is further degraded by biotinidase to release free biotin, which is recycled in holocarboxylase synthesis. Biotin is catabolized by beta-oxidation of the valeric acid side chain or oxidation of sulfur in the heterocyclic ring.

Biotin biosynthesis, BioU pathway, pimeloyl-ACP/CoA => biotin (module M00950, complete in this genome)
1) Pimeloyl-[acyl-carrier protein] => 8-Amino-7-oxononanoate. Pimeloyl-[acyl-carrier protein] + L-Alanine <=> 8-Amino-7-oxononanoate + Acyl-carrier protein + CO2 (R10124, EC 2.3.1.47). Catalysed by 8-amino-7-oxononanoate synthase: bioF (WJM97_17980).
2) New starting compound: Pimeloyl-CoA => 8-Amino-7-oxononanoate. Pimeloyl-CoA + L-Alanine <=> 8-Amino-7-oxononanoate + CoA + CO2 (R03210, EC 2.3.1.47). Catalysed by 8-amino-7-oxononanoate synthase: bioF.
3) 8-Amino-7-oxononanoate => 8-Amino-7-(carboxyamino)nonanoate. 8-Amino-7-oxononanoate + Protein lysine + CO2 <=> 8-Amino-7-(carboxyamino)nonanoate + [Protein]-(S)-2-amino-6-oxohexanoate (R12935, EC 2.6.1.121). Catalysed by 8-amino-7-oxononanoate carboxylating dehydrogenase: WJM97_07535.
4) 8-Amino-7-(carboxyamino)nonanoate => Dethiobiotin. 8-Amino-7-(carboxyamino)nonanoate + ATP <=> Dethiobiotin + ADP + Orthophosphate (R12934, EC 6.3.3.3). Catalysed by dethiobiotin synthetase: bioD (WJM97_13535).
5) Dethiobiotin => Biotin. Dethiobiotin + Sulfur donor + 2 S-Adenosyl-L-methionine + 2 e- + 2 H+ <=> Biotin + 2 L-Methionine + 2 5'-Deoxyadenosine (R01078, EC 2.8.1.6). Catalysed by biotin synthase: bioB (WJM97_15380).

Pimeloyl-ACP biosynthesis, BioC-BioH pathway, malonyl-ACP => pimeloyl-ACP (module M00572, partly present)
1) Malonyl-[acyl-carrier protein] => Malonyl-[acp] methyl ester. Reaction R09543.
2) Malonyl-[acp] methyl ester => 3-Ketoglutaryl-[acp] methyl ester. Reaction R10115.
3) 3-Ketoglutaryl-[acp] methyl ester => 3-Hydroxyglutaryl-[acp] methyl ester. 3-Ketoglutaryl-[acp] methyl ester + NADPH + H+ <=> 3-Hydroxyglutaryl-[acp] methyl ester + NADP+ (R10116, EC 1.1.1.100). Catalysed by 3-oxoacyl-[acyl-carrier protein] reductase: fabG (WJM97_16375).
4) 3-Hydroxyglutaryl-[acp] methyl ester => Enoylglutaryl-[acp] methyl ester. 3-Hydroxyglutaryl-[acp] methyl ester <=> Enoylglutaryl-[acp] methyl ester + H2O (R10117, EC 4.2.1.59). Catalysed by 3-hydroxyacyl-[acyl-carrier-protein] dehydratase: fabZ (WJM97_10025).
5) Enoylglutaryl-[acp] methyl ester => Glutaryl-[acp] methyl ester. Enoylglutaryl-[acp] methyl ester + NADPH + H+ <=> Glutaryl-[acp] methyl ester + NADP+ (R10118, EC 1.3.1.10). Catalysed by enoyl-[acyl-carrier protein] reductase I: fabI (WJM97_11845).
6) Glutaryl-[acp] methyl ester => 3-Ketopimeloyl-[acp] methyl ester. Reaction R10119.
7) 3-Ketopimeloyl-[acp] methyl ester => 3-Hydroxypimeloyl-[acp] methyl ester. 3-Ketopimeloyl-[acp] methyl ester + NADPH + H+ <=> 3-Hydroxypimeloyl-[acp] methyl ester + NADP+ (R10120, EC 1.1.1.100). Catalysed by 3-oxoacyl-[acyl-carrier protein] reductase: fabG.
8) 3-Hydroxypimeloyl-[acp] methyl ester => Enoylpimeloyl-[acp] methyl ester. 3-Hydroxypimeloyl-[acp] methyl ester <=> Enoylpimeloyl-[acp] methyl ester + H2O (R10121, EC 4.2.1.59). Catalysed by 3-hydroxyacyl-[acyl-carrier-protein] dehydratase: fabZ.
9) Enoylpimeloyl-[acp] methyl ester => Pimeloyl-[acyl-carrier protein] methyl ester. Enoylpimeloyl-[acp] methyl ester + NADPH + H+ <=> Pimeloyl-[acyl-carrier protein] methyl ester + NADP+ (R10122, EC 1.3.1.10). Catalysed by enoyl-[acyl-carrier protein] reductase I: fabI.
10) Pimeloyl-[acyl-carrier protein] methyl ester => Pimeloyl-[acyl-carrier protein]. Reaction R09725.

Further reactions
7,8-Diaminononanoate => Dethiobiotin. ATP + 7,8-Diaminononanoate + CO2 <=> ADP + Orthophosphate + Dethiobiotin (R03182, EC 6.3.3.3). Catalysed by dethiobiotin synthetase: bioD.

Modules complete in this genome
Biotin biosynthesis, BioU pathway, pimeloyl-ACP/CoA => biotin (M00950)
